Sulfur relay system - Pseudomonas kermanshahensis
KEGG pathway pkm04122
Organism: Pseudomonas kermanshahensis (Prokaryotes > Bacteria > other Gammaproteobacteria > Pseudomonas)
The steps and any description are KEGG's general ones. This genome's genes are matched to them by orthology.
Only part of this genome's gene assignments is listed here.
Class: Genetic Information Processing > Folding, sorting and degradation

Interactions and regulation (reference wiring, genes placed by orthology):
  Key: -> activation, -| inhibition, => induced expression, =| repressed expression, --- binding, -+- dissociation, ..> indirect effect, -/- lost interaction, ... state change.
  PZ739_04335 [iscS]/PZ739_09705 [iscS] -> PZ739_12140 [TST]/PZ739_25235 [TST]/PZ739_26340 [TST]
  moaD --- PZ739_03745 [moeB]
  moaD -> moaE
  PZ739_04335 [iscS]/PZ739_09705 [iscS] -> PZ739_03745 [moeB]
  tusB -> tusC
  tusD -> tusC
  PZ739_04335 [iscS]/PZ739_09705 [iscS] -> thiI

Genes:
  mnmA (PZ739_18765): tRNA 2-thiouridine(34) synthase MnmA [K00566; EC 2.8.1.13]
  PZ739_12140: rhodanese-like domain-containing protein [K01011; EC 2.8.1.1, 2.8.1.2]
  PZ739_25235: rhodanese-like domain-containing protein [K01011; EC 2.8.1.1, 2.8.1.2]
  PZ739_26340: sulfurtransferase [K01011; EC 2.8.1.1, 2.8.1.2]
  thiI (PZ739_25930): tRNA 4-thiouridine(8) synthase ThiI [K03151; EC 2.8.1.4]
  thiS (PZ739_26275): sulfur carrier protein [K03154]
  moaE (PZ739_23420): molybdopterin synthase catalytic subunit MoaE [K03635; EC 2.8.1.12]
  moaD (PZ739_23425): sulfur-carrier protein [K03636]
  moaC (PZ739_23430): cyclic pyranopterin monophosphate synthase MoaC [K03637; EC 4.6.1.17]
  moaB (PZ739_08160): molybdenum cofactor biosynthesis protein B [K03638; EC 2.7.7.75]
  moaB (PZ739_21395): molybdenum cofactor biosynthesis protein B [K03638; EC 2.7.7.75]
  PZ739_07525: radical SAM protein [K03639; EC 4.1.99.22]
  moaA (PZ739_21385): GTP 3',8-cyclase MoaA [K03639; EC 4.1.99.22]
  PZ739_04335: IscS subfamily cysteine desulfurase [K04487; EC 2.8.1.7]
  PZ739_09705: aminotransferase class V-fold PLP-dependent enzyme [K04487; EC 2.8.1.7]
  tusD (PZ739_18660): tRNA 2-thiouridine synthesizing protein D [K07235; EC 2.8.1.-]
  tusC (PZ739_18665): tRNA 2-thiouridine synthesizing protein C [K07236]
  tusB (PZ739_18670): tRNA 2-thiouridine synthesizing protein B [K07237]
  PZ739_03745: molybdopterin-synthase adenylyltransferase MoeB [K21029; EC 2.7.7.80]
